Pentose phosphate pathway in Imshaugia aleurites

Class: Carbohydrate degradation. Proteins placed by automatic annotation (unreviewed entries).

Sub-pathway: D-ribose 5-phosphate from D-ribulose 5-phosphate (non-oxidative stage)
Step 1 of 1: ribose-5-phosphate isomerase (EC 5.3.1.6). Genes: RKI1 (IMSHALPRED_003729, A0A8H3IJE1)
  aldehydo-D-ribose 5-phosphate = D-ribulose 5-phosphate [RHEA:14657]

Sub-pathway: D-glyceraldehyde 3-phosphate and beta-D-fructose 6-phosphate from D-ribose 5-phosphate and D-xylulose 5-phosphate (non-oxidative stage)
Step 2 of 3: transaldolase (EC 2.2.1.2). Genes: TAL1 (IMSHALPRED_001202, A0A8H3J1Q7), IMSHALPRED_002758 (A0A8H3PJ71)
  D-sedoheptulose 7-phosphate + D-glyceraldehyde 3-phosphate = D-erythrose 4-phosphate + beta-D-fructose 6-phosphate [RHEA:17053]

Sub-pathway: D-ribulose 5-phosphate from D-glucose 6-phosphate (oxidative stage)
Step 1 of 3: glucose-6-phosphate dehydrogenase (NADP(+)) (EC 1.1.1.49); glucose-6-phosphate dehydrogenase [NAD(P)(+)] (EC 1.1.1.363). Genes: ZWF1_2 (IMSHALPRED_006979, A0A8H3FNC6), ZWF1_1 (IMSHALPRED_002880, A0A8H3J6R2)
  D-glucose 6-phosphate + NADP(+) = 6-phospho-D-glucono-1,5-lactone + NADPH + H(+) [RHEA:15841]
Step 2 of 3: 6-phosphogluconolactonase (EC 3.1.1.31). Genes: SOL1 (IMSHALPRED_000352, A0A8H3EVN3)
  6-phospho-D-glucono-1,5-lactone + H2O = 6-phospho-D-gluconate + H(+) [RHEA:12556]
Step 3 of 3: phosphogluconate dehydrogenase (NADP(+)-dependent, decarboxylating) (EC 1.1.1.44). Genes: GND1 (IMSHALPRED_007911, A0A8H3FXU5), IMSHALPRED_001066 (A0A8H3J135)
  6-phospho-D-gluconate + NADP(+) = D-ribulose 5-phosphate + CO2 + NADPH [RHEA:10116]

Sub-pathway: D-xylulose 5-phosphate from D-ribulose 5-phosphate (non-oxidative stage)
Step 1 of 1: ribulose-phosphate 3-epimerase (EC 5.1.3.1). Genes: RPE1 (IMSHALPRED_001148, A0A8H3PF13)
  D-ribulose 5-phosphate = D-xylulose 5-phosphate [RHEA:13677]
